Organism: Larkinella terrae. Proteins placed by automatic annotation (unreviewed entries).

Member: 3-hydroxyacyl-CoA dehydrogenase (EC 1.1.1.35). Genes: GJJ30_07800 (A0A7K0EHX1), GJJ30_19140 (A0A7K0ENP9)
  a (3S)-3-hydroxyacyl-CoA + NAD(+) = a 3-oxoacyl-CoA + NADH + H(+) [RHEA:22432]

Pathway: fatty acid beta-oxidation (lipid metabolism) in Larkinella terrae.
